Organism: Chlorobaculum thiosulfatiphilum. Proteins placed by automatic annotation (unreviewed entries).

Sub-pathway: chorismate from D-erythrose 4-phosphate and phosphoenolpyruvate
Step 1 of 7: 3-deoxy-7-phosphoheptulonate synthase (EC 2.5.1.54). Genes: FGF66_00175 (A0A5C4S9X3)
  D-erythrose 4-phosphate + phosphoenolpyruvate + H2O = 7-phospho-2-dehydro-3-deoxy-D-arabino-heptonate + phosphate [RHEA:14717]
Step 2 of 7: 3-dehydroquinate synthase (EC 4.2.3.4). Genes: aroB (FGF66_07335, A0A5C4S6I3)
  7-phospho-2-dehydro-3-deoxy-D-arabino-heptonate = 3-dehydroquinate + phosphate [RHEA:21968]
Step 3 of 7: 3-dehydroquinate dehydratase (EC 4.2.1.10). Genes: aroQ (FGF66_04585, A0A5C4S8D4)
  3-dehydroquinate = 3-dehydroshikimate + H2O [RHEA:21096]
Step 4 of 7: shikimate dehydrogenase (NADP(+)) (EC 1.1.1.25). Genes: aroE (FGF66_02725, A0A5C4S8I8)
  shikimate + NADP(+) = 3-dehydroshikimate + NADPH + H(+) [RHEA:17737]
Step 5 of 7: shikimate kinase (EC 2.7.1.71). Genes: aroK (FGF66_07330, A0A5C4S6L1)
  shikimate + ATP = 3-phosphoshikimate + ADP + H(+) [RHEA:13121]
Step 6 of 7: 3-phosphoshikimate 1-carboxyvinyltransferase (EC 2.5.1.19). Genes: aroA (FGF66_08550, A0A5C4S4X9)
  3-phosphoshikimate + phosphoenolpyruvate = 5-O-(1-carboxyvinyl)-3-phosphoshikimate + phosphate [RHEA:21256]
Step 7 of 7: chorismate synthase (EC 4.2.3.5). Genes: aroC (FGF66_09050, A0A5C4S5A3)
  5-O-(1-carboxyvinyl)-3-phosphoshikimate = chorismate + phosphate [RHEA:21020]

Pathway: chorismate biosynthesis (metabolic intermediate biosynthesis) in Chlorobaculum thiosulfatiphilum.
